Organism: Oscillibacter hominis. Proteins placed by automatic annotation (unreviewed entries).

Sub-pathway: L-histidine from 5-phospho-alpha-D-ribose 1-diphosphate
Step 8 of 9: histidinol-phosphatase (EC 3.1.3.15). Genes: H8790_10925 (A0A7G9B318), H8790_13095 (A0A7G9B474)
  L-histidinol phosphate + H2O = L-histidinol + phosphate [RHEA:14465]

Pathway: L-histidine biosynthesis (amino-acid biosynthesis) in Oscillibacter hominis.
